Slc35a5
Organism: Mus musculus (translated from human by orthology)
Identifier: Q921R7
Protein name: UDP-sugar transporter protein SLC35A5

Regulation collected from pathway and interaction resources:
Ar (Androgen receptor) regulates transcription of Slc35a5 [HTRIdb; PMID 20610535]